# Psors1c2
Organism: Mus musculus (translated from human by orthology)
Identifier: Q80ZC9
Protein name: Psoriasis susceptibility 1 candidate gene 2 protein homolog

Regulation collected from pathway and interaction resources:
1. Binding partners, no direction known: Vasp [HuRI, IntAct; PMID 32296183]